# mitochondrial DNA depletion syndrome 16B

Organism: Mus musculus
Source: Rat Genome Database disease ontology annotations
Evidence codes: ISO sequence orthology

A mitochondrial DNA depletion syndrome characterized by childhood onset of progressive neuroophthalmic manifestation including optic atrophy, mixed polyneuropathy, spinal and cerebellar ataxia and generalized chorea that has material basis in homozygous mutation in the POLG2 gene on chromosome 17q23.

Genes annotated directly (1):
- Polg2 (polymerase (DNA directed), gamma 2, accessory subunit): ISO from OMIM

Identifier: DOID:0070447
Synonyms: MITOCHONDRIAL DNA DEPLETION SYNDROME 16B (NEUROOPHTHALMIC TYPE); MTDPS16B
Parent terms: is a autosomal recessive disease; is a mitochondrial DNA depletion syndrome; is a choreatic disease; is a polyneuropathy; is a optic atrophy; is a Spinocerebellar Ataxias
